Isoleucine, leucine, valine biosynthesis in Natranaerofaba carboxydovora ANCO1

Genome GCF_022539405.1 (Clostridia); 10 of 11 orthologous groups present.

- IlvA, Threonine deaminase (COG1171; EC 4.3.1.19): ACONDI_RS14470 (WP_277397860.1, 389 aa)
  L-threonine = 2-oxobutanoate + NH4(+)
- IlvB, Acetolactate synthase large subunit (COG0028; EC 2.2.1.6): ACONDI_RS14130 (WP_241079184.1, 565 aa)
  2 pyruvate + H(+) = (2S)-2-acetolactate + CO2
- IlvH, Acetolactate synthase small subunit (COG0440; EC 2.2.1.6): ACONDI_RS14135 (WP_241079185.1, 175 aa)
  2 pyruvate + H(+) = (2S)-2-acetolactate + CO2
- IlvC, Ketol-acid reductoisomerase (COG0059; EC 1.1.1.86): ACONDI_RS14140 (WP_241079186.1, 333 aa)
  (1) (2R)-2,3-dihydroxy-3-methylbutanoate + NADP(+) = (2S)-2-acetolactate + NADPH + H(+). (2) (2R,3R)-2,3-dihydroxy-3-methylpentanoate + NADP(+) = (S)-2-ethyl-2-hydroxy-3-oxobutanoate + NADPH + H(+)
- IlvD, Dihydroxyacid dehydratase (COG0129; EC 4.2.1.9): ACONDI_RS11000 (WP_241078595.1, 553 aa)
  (2R)-2,3-dihydroxy-3-methylbutanoate = 3-methyl-2-oxobutanoate + H2O
- LeuA, Isopropylmalate synthase (COG0119; EC 2.3.3.13): ACONDI_RS01365 (WP_241079710.1, 427 aa), ACONDI_RS07040 (WP_241080758.1, 536 aa), ACONDI_RS11475 (WP_241078685.1, 307 aa), ACONDI_RS14145 (WP_277397786.1, 529 aa)
  3-methyl-2-oxobutanoate + acetyl-CoA + H2O = (2S)-2-isopropylmalate + CoA + H(+)
- LeuC, 3-isopropylmalate dehydratase large subunit (COG0065; EC 4.2.1.33): ACONDI_RS04975 (WP_241080380.1, 422 aa), ACONDI_RS14150 (WP_241079188.1, 427 aa)
  (2R,3S)-3-isopropylmalate = (2S)-2-isopropylmalate
- LeuD, 3-isopropylmalate dehydratase small subunit (COG0066; EC 4.2.1.33): ACONDI_RS04980 (WP_241080381.1, 167 aa), ACONDI_RS14155 (WP_241079189.1, 168 aa)
  (2R,3S)-3-isopropylmalate = (2S)-2-isopropylmalate
- IlvE, Branched-chain amino acid aminotransferase (COG0115; EC 2.6.1.42): ACONDI_RS06220 (WP_241080605.1, 282 aa), ACONDI_RS07175 (WP_241080785.1, 286 aa), ACONDI_RS12660 (WP_241078914.1, 257 aa), ACONDI_RS14125 (WP_241079183.1, 298 aa)
  L-leucine + 2-oxoglutarate = 4-methyl-2-oxopentanoate + L-glutamate
- AspB, Alanine aminotransferase (COG0436; EC 2.6.1.2): ACONDI_RS01730 (WP_241079777.1, 396 aa), ACONDI_RS03885 (WP_241080170.1, 387 aa)
  L-alanine + 2-oxoglutarate = pyruvate + L-glutamate
Not found in this genome: TyrB (COG1448)
